A KEGG organism pathway
Organism: Aythya fuligula (tufted duck) (Eukaryotes > Animals > Birds > Anseriformes)
Derived from the reference map by orthology, which does not show that the pathway is active here.

Reactions
* Thiamin monophosphate => Thiamine. Thiamin monophosphate + H2O <=> Thiamine + Orthophosphate (R02135, EC 3.1.3.1, 3.1.3.2). Catalysed by alkaline phosphatase: 116492509, ALPL (116497717), 116492742; low molecular weight phosphotyrosine protein phosphatase: ACP1 (116487454).
* Thiamine => Thiamin diphosphate. ATP + Thiamine <=> AMP + Thiamin diphosphate (R00619, EC 2.7.6.2). Catalysed by thiamine pyrophosphokinase: TPK1 (116486501).
* Thiamin diphosphate => Thiamin monophosphate. Thiamin diphosphate + H2O <=> Thiamin monophosphate + Orthophosphate (R00615, EC 3.6.1.15). Catalysed by nucleoside-triphosphatase: NTPCR (116488146).
* Thiamin diphosphate => Thiamin triphosphate. Thiamin diphosphate + ADP <=> Thiamin triphosphate + AMP (R11319, EC 2.7.4.3). Catalysed by adenylate kinase: AK5 (116492075), AK4 (116492194), AK2 (116498161), AK7 (116489477), AK1 (116496867), AK8 (116496868).
* [Enzyme]-cysteine + L-Cysteine => [Enzyme]-S-sulfanylcysteine. [Enzyme]-cysteine + L-Cysteine <=> [Enzyme]-S-sulfanylcysteine + L-Alanine (R07460, EC 2.8.1.7). Catalysed by cysteine desulfurase: NFS1 (116495710).

Name of this pathway: Thiamine metabolism - Aythya fuligula (tufted duck)
KEGG pathway aful00730
Class: Metabolism > Metabolism of cofactors and vitamins
